Organism: Brachypodium distachyon
Source: MapMan bin assignment (PLAZA 5.0)

Genes assigned to this bin (1):
- LOC100844387 (NAD(P)H-quinone oxidoreductase subunit S, chloroplastic)

MapMan bin: Photosynthesis > photophosphorylation > chlororespiration > NADH dehydrogenase-like (NDH) complex > electron donor-binding subcomplex E > component NdhS
Identifier: 1.1.8.1.5.1
Parent bin: Photosynthesis > photophosphorylation > chlororespiration > NADH dehydrogenase-like (NDH) complex > electron donor-binding subcomplex E
